# Cell cycle organisation > cytokinesis > cell-plate formation > SNARE cell-plate vesicle fusion complex > R-SNARE component VAMP721/VAMP722

Organism: Triticum aestivum
Source: MapMan bin assignment (PLAZA 5.0)

Genes assigned to this bin (9):
LOC123069452 LOC123081585 LOC123093268 LOC123100276 LOC123101923 LOC123105493 LOC123113791 LOC123119024 TraesCS5D03G1016800

Identifier: 13.4.2.3.4
Parent bin: Cell cycle organisation > cytokinesis > cell-plate formation > SNARE cell-plate vesicle fusion complex
